L-phenylalanine degradation in Tepidicaulis marinus

Class: Amino-acid degradation. Proteins placed by automatic annotation (unreviewed entries).

Other members. Genes: M2A_3125 (A0A081BF08)
